Lagging strand synthesis

Organism: Lupinus angustifolius
Source: Plant Reactome R-LAN-9675885

Inferred computationally, by protein orthology, from the curated rice pathway; names of forms and residue numbers follow that pathway's proteins.

Part of: DNA strand Elongation

Steps in order:

Step 1: Formation of Okazaki fragments
Reaction: Processive complex => Processive complex:Okazaki fragment
Compartment: nucleoplasm
Enzyme or catalyst: DNA polymerase delta tetramer, DNA-directed DNA polymerase activity (EC 2.7.7.7)
Where:
  Processive complex = complex of DNA polymerase delta tetramer, RNA primer:DNA primer:origin duplex:PCNA homotrimer
  DNA polymerase delta tetramer = complex of LOC109343403, LOC109345960, Homologues of POLD3, LOC109361664
  Homologues of POLD3 = any of LOC109334404, LOC109348095
  RNA primer:DNA primer:origin duplex:PCNA homotrimer = complex of RNA primer:origin duplex:DNA primer, PCNA homotrimer
  RNA primer:origin duplex:DNA primer = complex of DNA primer, RNA primer:origin duplex:DNA polymerase alpha:primase complex
  RNA primer:origin duplex:DNA polymerase alpha:primase complex = complex of RNA primer, origin of replication, DNA polymerase alpha:primase
  DNA polymerase alpha:primase = complex of LOC109331346, LOC109333915, TanjilG_18166, Ghost homologue of POLA4
  PCNA homotrimer = complex of 3 Homologues of PCNA
  Homologues of PCNA = any of LOC109340026, LOC109352376
  Processive complex:Okazaki fragment = complex of Processive complex, Okazaki fragment
Follows, from another pathway: Formation of Processive complex (in Leading strand synthesis)
Followed by: step 2

Step 2: Formation of Flap intermediate
Reaction: Processive complex:Okazaki fragment => Processive complex:Okazaki fragment:Flap
Compartment: nucleoplasm
Where:
  Processive complex:Okazaki fragment:Flap = complex of Processive complex:Okazaki fragment, Flap
Followed by: step 3

Step 3: Binding of RPA to the Flap
Reaction: RPA-C + Processive complex:Okazaki fragment:Flap => Processive complex:Okazaki fragment:Flap:RPA heterotrimer
Compartment: nucleoplasm
Where:
  RPA-C = complex of LOC109348313, Ghost homologue of RPA1C, Ghost homologue of RPA2C
  Processive complex:Okazaki fragment:Flap:RPA heterotrimer = complex of Processive complex:Okazaki fragment:Flap, RPA-C

Participating genes (11): LOC109331346, LOC109333915, LOC109334404, LOC109340026, LOC109343403, LOC109345960, LOC109348095, LOC109348313, LOC109352376, LOC109361664, TanjilG_18166